5-methoxycarbonylmethyl-2-thiouridine-tRNA biosynthesis in Oryza brachyantha

Class: tRNA modification. Proteins placed by automatic annotation (unreviewed entries).

Member: molybdopterin synthase sulfurtransferase (EC 2.8.1.11); molybdopterin-synthase adenylyltransferase (EC 2.7.7.80). Genes: MOCS3 (J3LDC8)
  [molybdopterin-synthase sulfur-carrier protein]-C-terminal Gly-Gly-AMP + S-sulfanyl-L-cysteinyl-[cysteine desulfurase] + AH2 = [molybdopterin-synthase sulfur-carrier protein]-C-terminal-Gly-aminoethanethioate + L-cysteinyl-[cysteine desulfurase] + A + AMP + 2 H(+) [RHEA:48612]
  [molybdopterin-synthase sulfur-carrier protein]-C-terminal Gly-Gly + ATP + H(+) = [molybdopterin-synthase sulfur-carrier protein]-C-terminal Gly-Gly-AMP + diphosphate [RHEA:43616]
Member: tRNA carboxymethyluridine synthase (EC 2.3.1.311). Genes: OB04G23870 (J3LZ12)
  uridine(34) in tRNA + acetyl-CoA + S-adenosyl-L-methionine + H2O = 5-(carboxymethyl)uridine(34) in tRNA + 5'-deoxyadenosine + L-methionine + CoA + 2 H(+) [RHEA:61020]
Other members. Genes: NCS6 (J3LHD1), OB03G17640 (J3LL38), OB03G23050 (J3LMM9), LOC102713736 (J3LWM3), OB06G30020 (J3MG58), OB07G19690 (J3MKN7), LOC102703048 (J3MM22), LOC102722824 (J3NEL1)
